L-proline degradation into L-glutamate in Faecalibacter rhinopitheci

Class: Amino-acid degradation. Proteins placed by automatic annotation (unreviewed entries).

Sub-pathway: L-glutamate from L-proline
Step 2 of 2: L-glutamate gamma-semialdehyde dehydrogenase (EC 1.2.1.88). Genes: pruA (IM532_08740, A0A8J7FN72)
  L-glutamate 5-semialdehyde + NAD(+) + H2O = L-glutamate + NADH + 2 H(+) [RHEA:30235]
